A KEGG organism pathway
Organism: Corynebacterium ureicelerivorans (Prokaryotes > Bacteria > Actinomycetota > Corynebacterium)
Derived from the reference map by orthology, which does not show that the pathway is active here.

Reactions:
- L-Tyrosine <=> 3-(4-Hydroxyphenyl)pyruvate. L-Tyrosine + 2-Oxoglutarate <=> 3-(4-Hydroxyphenyl)pyruvate + L-Glutamate (R00734, EC 2.6.1.9). Catalysed by histidinol-phosphate aminotransferase: CUREI_04055.
- 3-Fumarylpyruvate => Pyruvate + Fumarate. 3-Fumarylpyruvate + H2O <=> Fumarate + Pyruvate (R01085, EC 3.7.1.5). Catalysed by acylpyruvate hydrolase: CUREI_04035.
- Succinate semialdehyde => Succinate. Succinate semialdehyde + NAD+ + H2O <=> Succinate + NADH + H+ (R00713, EC 1.2.1.16). Catalysed by succinate-semialdehyde dehydrogenase / glutarate-semialdehyde dehydrogenase: CUREI_02865, gabD2 (CUREI_07290), CUREI_08310.
- Succinate semialdehyde => Succinate. Succinate semialdehyde + NADP+ + H2O <=> Succinate + NADPH + H+ (R00714, EC 1.2.1.16, 1.2.1.79). Catalysed by succinate-semialdehyde dehydrogenase / glutarate-semialdehyde dehydrogenase: CUREI_02865, gabD2, CUREI_08310.

The pathway described above: Tyrosine metabolism - Corynebacterium ureicelerivorans
KEGG pathway cuv00350
Class: Metabolism > Amino acid metabolism
